Methionine Metabolism in Pilibacter termitis ATCC BAA 1030
Subsystem of EMBL GEMs Pilibacter termitis ATCC BAA 1030, a genome-scale metabolic model of Pilibacter termitis ATCC BAA 1030. It holds 18 reactions and 12 genes.
The model file names no subsystems; reactions are grouped by the subsystem or pathway that their identifiers have in BiGG, VMH, KEGG or MetaCyc, so a group may be only a fragment of its pathway.

1. Homoserine O trans acetylase, EC 2.3.1.31
   Acetyl-CoA + L-Homoserine <-> Coenzyme A + O Acetyl L homoserine  (cytosol)
   Genes: WP_078808044.1

2. Metb1, EC 2.5.1.48
   L-Cysteine + O Acetyl L homoserine -> Acetate + L-Cystathionine + H+  (cytosol)

3. Cystathionine g lyase, EC 4.4.1.1
   L-Cystathionine + H2O -> 2-Oxobutanoate + L-Cysteine + Ammonium  (cytosol)
   Genes: WP_078808062.1

4. Cystathionine b-lyase, EC 4.4.1.8
   L-Cystathionine + H2O -> L-Homocysteine + Ammonium + Pyruvate  (cytosol)
   Genes: WP_078808045.1

5. Methionine synthase, EC 2.1.1.13
   5-Methyltetrahydrofolate + L-Homocysteine -> H+ + L-Methionine + 5,6,7,8-Tetrahydrofolate  (cytosol)
   Genes: WP_078807093.1

6. Methionine adenosyltransferase, EC 2.5.1.6
   ATP + H2O + L-Methionine -> S-Adenosyl-L-methionine + Phosphate + Diphosphate  (cytosol)
   Genes: WP_078806746.1 or WP_078807816.1

7. Cytosine 5 methyltransferase, EC 2.1.1.37
   S-Adenosyl-L-methionine + Cytosine <-> S-Adenosyl-L-homocysteine + H+ + 5-Methylcytosine  (cytosol)
   Genes: WP_078806133.1

8. S-adenosylhomocysteine nucleosidase, EC 3.2.2.9
   S-Adenosyl-L-homocysteine + H2O -> Adenine + S-Ribosyl-L-homocysteine  (cytosol)
   Genes: WP_078807962.1 or WP_078807996.1

9. S-ribosylhomocysteine cleavage enzyme, EC 4.4.1.21
   S-Ribosyl-L-homocysteine -> 4,5-dihydroxy-2,3-pentanedione + L-Homocysteine  (cytosol)
   Genes: WP_078806979.1

10. 4,5-dihydroxy-2,3-pentanedione cyclization (spontaneous)
   4,5-dihydroxy-2,3-pentanedione -> H2O + 4-hydroxy-5-methyl-3(2H)-furanone  (cytosol)
   Genes: none (spontaneous)

11. Methionine g lyase, EC 4.4.1.11
   H2O + L-Methionine -> 2-Oxobutanoate + Ammonium + Methanethiol  (cytosol)

12. Methionine oxidation (spontaneous)
   Hydrogen peroxide + L-Methionine -> H2O + L-Methionine Sulfoxide  (cytosol)
   Genes: none (spontaneous)

13. L-methionine-S-oxide reductase, EC 1.8.4.14
   L-Methionine Sulfoxide + Reduced thioredoxin -> H2O + L-Methionine + Oxidized thioredoxin  (cytosol)
   Genes: WP_078807145.1

14. Methionine oxidation 2 (spontaneous)
   Hydrogen peroxide + L-Methionine -> H2O + L-methionine-R-sulfoxide  (cytosol)
   Genes: none (spontaneous)

15. L-methionine-R-sulfoxide reductase, EC 1.8.4.14
   L-methionine-R-sulfoxide + Reduced thioredoxin -> H2O + L-Methionine + Oxidized thioredoxin  (cytosol)
   Genes: WP_078807145.1

16. Homoserine O-succinyltransferase, EC 2.3.1.46
   L-Homoserine + Succinyl-CoA -> Coenzyme A + O-Succinyl-L-homoserine  (cytosol)
   Genes: WP_078808044.1

17. O succinylhomoserine lyase  H2S, EC 2.5.1.-, 2.5.1.48
   Hydrogen sulfide + O-Succinyl-L-homoserine -> L-Homocysteine + Succinate  (cytosol)
   Genes: WP_078808047.1

18. O succinylhomoserine lyase  elimination   reversible, EC 4.2.99.9
   H2O + O-Succinyl-L-homoserine -> 2-Oxobutanoate + H+ + Ammonium + Succinate  (cytosol)
   Genes: WP_078808047.1